Amino acid metabolism > degradation > gamma-aminobutyrate (GABA) > succinate formation
Arabidopsis thaliana, MapMan bin assignment (PLAZA 5.0)

Identifier: 4.2.2.2
Parent bin: Amino acid metabolism > degradation > gamma-aminobutyrate (GABA)
Child terms with annotated genes: Amino acid metabolism > degradation > gamma-aminobutyrate (GABA) > succinate formation > NAD-dependent succinic semialdehyde dehydrogenase (1)

Amino acid metabolism > degradation > gamma-aminobutyrate (GABA) > succinate formation > NAD-dependent succinic semialdehyde dehydrogenase (1):
- ALDH5F1 (aldehyde dehydrogenase 5F1)
